D-Glutamine and D-glutamate metabolism in Halobacterium sp. DL1
Subsystem of KBase model GCF_000230955.2, a genome-scale metabolic model of Halobacterium sp. DL1. It holds 3 reactions.
The model file names no subsystems; reactions are grouped by the subsystem or pathway that their identifiers have in BiGG, VMH, KEGG or MetaCyc, so a group may be only a fragment of its pathway.

1. glutamate racemase (rxn00193_c0), EC 5.1.1.3
   L-Glutamate => D-Glutamate  (cytosol)

2. UDP-N-acetylmuramoyl-L-alanine:D-glutamate ligase(ADP-forming) (rxn02008_c0), EC 6.3.2.9
   ATP + D-Glutamate + UDP-N-acetylmuramoyl-L-alanine => ADP + Phosphate + H+ + UDP-N-acetylmuramoyl-L-alanyl-D-glutamate  (cytosol)

3. UDP-N-acetylmuramate:L-alanine ligase (ADP-forming) (rxn02286_c0), EC 6.3.2.8
   ATP + L-Alanine + UDP-MurNAc => ADP + Phosphate + H+ + UDP-N-acetylmuramoyl-L-alanine  (cytosol)